2497436.3 (emmamglass/ProbioticsAndWomensHealth): Exchange and demand reactions
Organism: Enterobacter quasiroggenkampii
46 reactions.

Boundary reactions, extracellular, both ways: Deoxycytidine; L-Cysteine; Citrulline; Ca2+; K+; Pyridoxol; Malonate; Co2+; Choline; Adenosine; L-Tyrosine; Mg; Mn2+; L-Tryptophan; Phosphate; L-Leucine; Isocitrate; Nicotinamide; L-Histidine; L-Phenylalanine; Na+; Riboflavin; BIOT; L-Methionine; Thiamin; Folate; Cl-; Citrate; Fe2+; H+; H2O; L-Alanine; L-Arginine; L-Asparagine; L-Aspartate; L-Glutamine; L-Glutamate; Glycine; L-Isoleucine; L-Lysine; L-Proline; L-Serine; L-Threonine; L-Valine; D-Glucose.
Boundary reactions, cytosol, leaves the system: Biomass.